Biosynthesis of various antibiotics - Streptomyces luomodiensis
KEGG pathway sluo00998
Organism: Streptomyces luomodiensis (Prokaryotes > Bacteria > Actinomycetota > Streptomyces)
Genes are placed on KEGG's reference pathway by orthology. The organism may not use every step.
Class: Metabolism > Biosynthesis of other secondary metabolites

Reactions
* Anthraniloyl-CoA => 2-Methylquinolin-4-ol. Anthraniloyl-CoA + 2 Malonyl-CoA <=> 2-Methylquinolin-4-ol + 3 CO2 + 3 CoA (R12049, EC 2.3.1.-). Catalysed by acyl carrier protein: PS467_03235, PS467_07885, PS467_13805, PS467_16335, PS467_16400, PS467_19215, PS467_38210.
* O-Phospho-L-serine => N-[(2S)-2-Amino-2-carboxyethyl]-L-glutamate. O-Phospho-L-serine + L-Glutamate <=> N-[(2S)-2-Amino-2-carboxyethyl]-L-glutamate + Orthophosphate (R11705, EC 2.5.1.140). Catalysed by N-(2-amino-2-carboxyethyl)-L-glutamate synthase: sbnA (PS467_19145).
